A KEGG organism pathway
Organism: Maribellus comscasis (Prokaryotes > Bacteria > Bacteroidota > Maribellus)
Derived from the reference map by orthology, which does not show that the pathway is active here.

## Interactions and regulation (reference wiring, genes placed by orthology)
- GM418_24325 [acrA] group (GM418_24325 [acrA], GM418_25955 [acrA], GM418_14255 [acrA], GM418_15295 [acrA], GM418_19970 [acrA], GM418_23060 [acrA]) binds GM418_15290 [acrB].
- The complex of GM418_24325 [acrA] group + GM418_15290 [acrB] binds GM418_03110 [tolC] group (GM418_03110 [tolC], GM418_07995 [tolC], GM418_09240 [tolC], GM418_12560 [tolC], GM418_13015 [tolC], GM418_13730 [tolC], GM418_14250 [tolC], GM418_14665 [tolC], GM418_15285 [tolC], GM418_23605 [tolC]).
- lpxA activates KDO2-lipid A.

## Genes
- GM418_31080: N-acetylmuramoyl-L-alanine amidase [K01448; EC 3.5.1.28]
- GM418_31390: N-acetylmuramoyl-L-alanine amidase [K01448; EC 3.5.1.28]
- GM418_04800: Do family serine endopeptidase [K04771; EC 3.4.21.107]
- GM418_10755: peptidylprolyl isomerase [K03767; EC 5.2.1.8]
- GM418_12730: peptidylprolyl isomerase [K03767; EC 5.2.1.8]
- GM418_24325: efflux RND transporter periplasmic adaptor subunit [K03585]
- GM418_25955: efflux RND transporter periplasmic adaptor subunit [K03585]
- GM418_14255: efflux RND transporter periplasmic adaptor subunit [K03585]
- GM418_15295: efflux RND transporter periplasmic adaptor subunit [K03585]
- GM418_19970: efflux RND transporter periplasmic adaptor subunit [K03585]
- GM418_23060: efflux RND transporter periplasmic adaptor subunit [K03585]
- GM418_15290: MMPL family transporter [K18138]
- GM418_03110: hypothetical protein [K12340]
- GM418_07995: TolC family protein [K12340]
- GM418_09240: TolC family protein [K12340]
- GM418_12560: hypothetical protein [K12340]
- GM418_13015: TolC family protein [K12340]
- GM418_13730: hypothetical protein [K12340]
- GM418_14250: hypothetical protein [K12340]
- GM418_14665: hypothetical protein [K12340]
- GM418_15285: TolC family protein [K12340]
- GM418_23605: hypothetical protein [K12340]
- lpxA (GM418_07735): acyl-ACP--UDP-N-acetylglucosamine O-acyltransferase [K00677; EC 2.3.1.129]

The pathway described above: Cationic antimicrobial peptide (CAMP) resistance - Maribellus comscasis
KEGG pathway mcos01503
Class: Human Diseases > Drug resistance: antimicrobial
